One subsystem of EMBL GEMs Pseudonocardia autotrophica DSM 535, a genome-scale metabolic model of Pseudonocardia autotrophica DSM 535: 103 reactions and 56 genes.
The model file names no subsystems; reactions are grouped by the subsystem or pathway that their identifiers have in BiGG, VMH, KEGG or MetaCyc, so a group may be only a fragment of its pathway.

1. 3-oxoacyl-[acyl-carrier-protein] reductase (n-C4:0), EC 1.1.1.100
   Acetoacetyl-ACP + H+ + NADPH <=> (3R)-3-Hydroxyacyl-[acyl-carrier protein] + NADP+  (cytosol)
   Genes: WP_085911347.1 or WP_085915194.1 or WP_085915236.1 or WP_085915431.1

2. 3-hydroxyacyl-[acyl-carrier-protein] dehydratase (n-C4:0), EC 4.2.1.58
   (3R)-3-Hydroxyacyl-[acyl-carrier protein] => But-2-enoyl-[acyl-carrier protein] + H2O  (cytosol)

3. Enoyl-[acyl-carrier-protein] reductase (NADH) (n-C4:0), EC 2.3.1.-
   But-2-enoyl-[acyl-carrier protein] + H+ + NADH => Butyryl-ACP (n-C4:0ACP) + NAD+  (cytosol)
   Genes: WP_085911569.1

4. 3-oxoacyl-[acyl-carrier-protein] synthase (n-C6:0), EC 2.3.1.86
   Butyryl-ACP (n-C4:0ACP) + H+ + Malonyl-[acyl-carrier protein] => 3-Oxohexanoyl-[acyl-carrier protein] + Acyl carrier protein + CO2  (cytosol)
   Genes: WP_085915275.1

5. 3-oxoacyl-[acyl-carrier-protein] reductase (n-C6:0), EC 2.3.1.86
   3-Oxohexanoyl-[acyl-carrier protein] + H+ + NADPH <=> (R)-3-Hydroxyhexanoyl-[acyl-carrier protein] + NADP+  (cytosol)
   Genes: WP_085911347.1 or WP_085915194.1 or WP_085915236.1 or WP_085915431.1

6. 3-hydroxyacyl-[acyl-carrier-protein] dehydratase (n-C6:0), EC 4.2.1.59
   (R)-3-Hydroxyhexanoyl-[acyl-carrier protein] => H2O + Trans-Hex-2-enoyl-[acyl-carrier protein]  (cytosol)

7. Enoyl-[acyl-carrier-protein] reductase (NADH) (n-C6:0), EC 2.3.1.-
   H+ + NADH + Trans-Hex-2-enoyl-[acyl-carrier protein] => Hexanoyl-ACP (n-C6:0ACP) + NAD+  (cytosol)
   Genes: WP_085911569.1

8. 3-oxoacyl-[acyl-carrier-protein] synthase (n-C8:0), EC 2.3.1.86
   H+ + Hexanoyl-ACP (n-C6:0ACP) + Malonyl-[acyl-carrier protein] => 3-Oxooctanoyl-[acyl-carrier protein] + Acyl carrier protein + CO2  (cytosol)
   Genes: WP_085915275.1

9. 3-oxoacyl-[acyl-carrier-protein] reductase (n-C8:0), EC 2.3.1.86
   3-Oxooctanoyl-[acyl-carrier protein] + H+ + NADPH <=> (R)-3-Hydroxyoctanoyl-[acyl-carrier protein] + NADP+  (cytosol)
   Genes: WP_085911347.1 or WP_085915194.1 or WP_085915236.1 or WP_085915431.1

10. 3-hydroxyacyl-[acyl-carrier-protein] dehydratase (n-C8:0), EC 4.2.1.59
   (R)-3-Hydroxyoctanoyl-[acyl-carrier protein] => H2O + Trans-Oct-2-enoyl-[acyl-carrier protein]  (cytosol)

11. Enoyl-[acyl-carrier-protein] reductase (NADH) (n-C8:0), EC 2.3.1.-
   H+ + NADH + Trans-Oct-2-enoyl-[acyl-carrier protein] => NAD+ + Octanoyl-ACP (n-C8:0ACP)  (cytosol)
   Genes: WP_085911569.1

12. 3-oxoacyl-[acyl-carrier-protein] synthase (n-C10:0), EC 2.3.1.86
   H+ + Malonyl-[acyl-carrier protein] + Octanoyl-ACP (n-C8:0ACP) => 3-Oxodecanoyl-[acyl-carrier protein] + Acyl carrier protein + CO2  (cytosol)
   Genes: WP_085915275.1

13. 3-oxoacyl-[acyl-carrier-protein] reductase (n-C10:0), EC 2.3.1.86
   3-Oxodecanoyl-[acyl-carrier protein] + H+ + NADPH <=> (R)-3-Hydroxydecanoyl-[acyl-carrier protein] + NADP+  (cytosol)
   Genes: WP_085911347.1 or WP_085915194.1 or WP_085915236.1 or WP_085915431.1

14. 3-hydroxyacyl-[acyl-carrier-protein] dehydratase (n-C10:0), EC 4.2.1.59
   (R)-3-Hydroxydecanoyl-[acyl-carrier protein] => H2O + Trans-Dec-2-enoyl-[acyl-carrier protein]  (cytosol)

15. Enoyl-[acyl-carrier-protein] reductase (NADH) (n-C10:0), EC 2.3.1.-
   H+ + NADH + Trans-Dec-2-enoyl-[acyl-carrier protein] => Decanoyl-ACP (n-C10:0ACP) + NAD+  (cytosol)
   Genes: WP_085911569.1

16. 3-oxoacyl-[acyl-carrier-protein] synthase (n-C12:0), EC 2.3.1.86
   Decanoyl-ACP (n-C10:0ACP) + H+ + Malonyl-[acyl-carrier protein] => 3-Oxododecanoyl-[acyl-carrier protein] + Acyl carrier protein + CO2  (cytosol)
   Genes: WP_085915275.1

17. 3-oxoacyl-[acyl-carrier-protein] reductase (n-C12:0), EC 2.3.1.86
   3-Oxododecanoyl-[acyl-carrier protein] + H+ + NADPH <=> (R)-3-Hydroxydodecanoyl-[acyl-carrier protein] + NADP+  (cytosol)
   Genes: WP_085911347.1 or WP_085915194.1 or WP_085915236.1 or WP_085915431.1

18. 3-hydroxyacyl-[acyl-carrier-protein] dehydratase (n-C12:0), EC 4.2.1.59
   (R)-3-Hydroxydodecanoyl-[acyl-carrier protein] => H2O + Trans-Dodec-2-enoyl-[acyl-carrier protein]  (cytosol)

19. Enoyl-[acyl-carrier-protein] reductase (NADH) (n-C12:0), EC 2.3.1.-
   H+ + NADH + Trans-Dodec-2-enoyl-[acyl-carrier protein] => Dodecanoyl-ACP (n-C12:0ACP) + NAD+  (cytosol)
   Genes: WP_085911569.1

20. 3-oxoacyl-[acyl-carrier-protein] synthase (n-C14:0), EC 2.3.1.86
   Dodecanoyl-ACP (n-C12:0ACP) + H+ + Malonyl-[acyl-carrier protein] => 3-Oxotetradecanoyl-[acyl-carrier protein] + Acyl carrier protein + CO2  (cytosol)
   Genes: WP_085915275.1

21. 3-oxoacyl-[acyl-carrier-protein] reductase (n-C14:0), EC 2.3.1.86
   3-Oxotetradecanoyl-[acyl-carrier protein] + H+ + NADPH <=> (R)-3-Hydroxytetradecanoyl-[acyl-carrier protein] + NADP+  (cytosol)
   Genes: WP_085911347.1 or WP_085915194.1 or WP_085915236.1 or WP_085915431.1

22. 3-hydroxyacyl-[acyl-carrier-protein] dehydratase (n-C14:0), EC 4.2.1.59
   (R)-3-Hydroxytetradecanoyl-[acyl-carrier protein] => H2O + Trans-Tetradec-2-enoyl-[acyl-carrier protein]  (cytosol)

23. Enoyl-[acyl-carrier-protein] reductase (NADH) (n-C14:0), EC 2.3.1.-
   H+ + NADH + Trans-Tetradec-2-enoyl-[acyl-carrier protein] => Myristoyl-ACP (n-C14:0ACP) + NAD+  (cytosol)
   Genes: WP_085911569.1

24. 3-oxoacyl-[acyl-carrier-protein] synthase (n-C16:0), EC 2.3.1.86
   H+ + Malonyl-[acyl-carrier protein] + Myristoyl-ACP (n-C14:0ACP) => 3-Oxohexadecanoyl-[acyl-carrier protein] + Acyl carrier protein + CO2  (cytosol)
   Genes: WP_085915275.1

25. 3-oxoacyl-[acyl-carrier-protein] reductase (n-C16:0), EC 2.3.1.86
   3-Oxohexadecanoyl-[acyl-carrier protein] + H+ + NADPH <=> R-3-hydroxypalmitoyl-[acyl-carrier protein] + NADP+  (cytosol)
   Genes: WP_085911347.1 or WP_085915194.1 or WP_085915236.1 or WP_085915431.1

26. 3-hydroxyacyl-[acyl-carrier-protein] dehydratase (n-C16:0), EC 4.2.1.59
   R-3-hydroxypalmitoyl-[acyl-carrier protein] => H2O + Trans-Hexadec-2-enoyl-[acyl-carrier protein]  (cytosol)

27. Enoyl-[acyl-carrier-protein] reductase (NADH) (n-C16:0), EC 1.3.1.9
   H+ + NADH + Trans-Hexadec-2-enoyl-[acyl-carrier protein] => NAD+ + Palmitoyl-ACP (n-C16:0ACP)  (cytosol)
   Genes: WP_085911569.1

28. 3-oxoacyl-[acyl-carrier-protein] synthase (n-C18:0), EC 2.3.1.41
   H+ + Malonyl-[acyl-carrier protein] + Palmitoyl-ACP (n-C16:0ACP) => 3-Oxooctadecanoyl-[acyl-carrier protein] + Acyl carrier protein + CO2  (cytosol)
   Genes: WP_085915275.1

29. 3-oxoacyl-[acyl-carrier-protein] reductase (n-C18:0), EC 1.1.1.100
   3-Oxooctadecanoyl-[acyl-carrier protein] + H+ + NADPH <=> (R)-3-Hydroxyoctadecanoyl-[acyl-carrier protein] + NADP+  (cytosol)
   Genes: WP_085911347.1 or WP_085915194.1 or WP_085915236.1 or WP_085915431.1

30. 3-hydroxyacyl-[acyl-carrier-protein] dehydratase (n-C18:0), EC 4.2.1.61
   (R)-3-Hydroxyoctadecanoyl-[acyl-carrier protein] => H2O + Trans-octadec-2-enoyl-[acyl-carrier protein]  (cytosol)

31. Enoyl-[acyl-carrier-protein] reductase (NADH) (n-C18:0), EC 1.3.1.9
   H+ + NADH + Trans-octadec-2-enoyl-[acyl-carrier protein] => NAD+ + Octadecanoyl-ACP (n-C18:0ACP)  (cytosol)
   Genes: WP_085911569.1

32. Acyl-[acyl-carrier-protein] synthetase  (n-C10:0), EC 6.2.1.20
   Acyl carrier protein + ATP + Decanoate (n-C10:0) => AMP + Decanoyl-ACP (n-C10:0ACP) + Diphosphate  (cytosol)

33. Trans-2-decenoyl-ACP isomerase
   Trans-Dec-2-enoyl-[acyl-carrier protein] <=> Cis-dec-3-enoyl-[acyl-carrier protein] (n-C10:1)  (cytosol)

34. 3-oxoacyl-[acyl-carrier-protein] synthase (n-C12:1), EC 2.3.1.41
   Cis-dec-3-enoyl-[acyl-carrier protein] (n-C10:1) + H+ + Malonyl-[acyl-carrier protein] => 3-oxo-cis-dodec-5-enoyl-[acyl-carrier protein] + Acyl carrier protein + CO2  (cytosol)
   Genes: WP_085915275.1

35. 3-oxoacyl-[acyl-carrier-protein] reductase (n-C12:1), EC 1.1.1.100
   3-oxo-cis-dodec-5-enoyl-[acyl-carrier protein] + H+ + NADPH => (R)-3-hydroxy-cis-dodec-5-enoyl-[acyl-carrier protein] + NADP+  (cytosol)
   Genes: WP_085911347.1 or WP_085915194.1 or WP_085915236.1 or WP_085915431.1

36. 3-hydroxyacyl-[acyl-carrier-protein] dehydratase (n-C12:1), EC 4.2.1.61
   (R)-3-hydroxy-cis-dodec-5-enoyl-[acyl-carrier protein] => H2O + Trans-3-cis-5-dodecenoyl-[acyl-carrier protein]  (cytosol)

37. Enoyl-[acyl-carrier-protein] reductase (NADH) (n-C12:1), EC 1.3.1.9
   H+ + NADH + Trans-3-cis-5-dodecenoyl-[acyl-carrier protein] => Cis-dodec-5-enoyl-[acyl-carrier protein] (n-C12:1) + NAD+  (cytosol)
   Genes: WP_085911569.1

38. 3-oxoacyl-[acyl-carrier-protein] synthase (n-C14:1), EC 2.3.1.41
   Cis-dodec-5-enoyl-[acyl-carrier protein] (n-C12:1) + H+ + Malonyl-[acyl-carrier protein] => 3-oxo-cis-myristol-7-eoyl-[acyl-carrier protein] + Acyl carrier protein + CO2  (cytosol)
   Genes: WP_085915275.1

39. 3-oxoacyl-[acyl-carrier-protein] reductase (n-C14:1), EC 1.1.1.100
   3-oxo-cis-myristol-7-eoyl-[acyl-carrier protein] + H+ + NADPH => (R)-3-hydroxy-cis-myristol-7-eoyl-[acyl-carrier protein] + NADP+  (cytosol)
   Genes: WP_085911347.1 or WP_085915194.1 or WP_085915236.1 or WP_085915431.1

40. 3-hydroxyacyl-[acyl-carrier-protein] dehydratase (n-C14:1), EC 4.2.1.61
   (R)-3-hydroxy-cis-myristol-7-eoyl-[acyl-carrier protein] => H2O + Trans-3-cis-7-myristoleoyl-[acyl-carrier protein]  (cytosol)

41. Enoyl-[acyl-carrier-protein] reductase (NADH) (n-C14:1), EC 1.3.1.9
   H+ + NADH + Trans-3-cis-7-myristoleoyl-[acyl-carrier protein] => NAD+ + Cis-tetradec-7-enoyl-[acyl-carrier protein] (n-C14:1)  (cytosol)
   Genes: WP_085911569.1

42. 3-oxoacyl-[acyl-carrier-protein] synthase (n-C16:1), EC 2.3.1.41
   H+ + Malonyl-[acyl-carrier protein] + Cis-tetradec-7-enoyl-[acyl-carrier protein] (n-C14:1) => 3-oxo-cis-palm-9-eoyl-[acyl-carrier protein] + Acyl carrier protein + CO2  (cytosol)
   Genes: WP_085915275.1

43. 3-oxoacyl-[acyl-carrier-protein] reductase (n-C16:1), EC 1.1.1.100
   3-oxo-cis-palm-9-eoyl-[acyl-carrier protein] + H+ + NADPH => (R)-3-hydroxy-cis-palm-9-eoyl-[acyl-carrier protein] + NADP+  (cytosol)
   Genes: WP_085911347.1 or WP_085915194.1 or WP_085915236.1 or WP_085915431.1

44. 3-hydroxyacyl-[acyl-carrier-protein] dehydratase (n-C16:1), EC 4.2.1.61
   (R)-3-hydroxy-cis-palm-9-eoyl-[acyl-carrier protein] => H2O + Trans-3-cis-9-palmitoleoyl-[acyl-carrier protein]  (cytosol)

45. Enoyl-[acyl-carrier-protein] reductase (NADH) (n-C16:1), EC 1.3.1.9
   H+ + NADH + Trans-3-cis-9-palmitoleoyl-[acyl-carrier protein] => Cis-hexadec-9-enoyl-[acyl-carrier protein] (n-C16:1) + NAD+  (cytosol)
   Genes: WP_085911569.1

46. 3-oxoacyl-[acyl-carrier-protein] synthase (n-C18:1), EC 2.3.1.179
   H+ + Cis-hexadec-9-enoyl-[acyl-carrier protein] (n-C16:1) + Malonyl-[acyl-carrier protein] => 3-oxo-cis-vacc-11-enoyl-[acyl-carrier protein] + Acyl carrier protein + CO2  (cytosol)
   Genes: WP_085915275.1

47. 3-oxoacyl-[acyl-carrier-protein] reductase (n-C18:1), EC 1.1.1.100
   3-oxo-cis-vacc-11-enoyl-[acyl-carrier protein] + H+ + NADPH => (R)-3-hydroxy-cis-vacc-11-enoyl-[acyl-carrier protein] + NADP+  (cytosol)
   Genes: WP_085911347.1 or WP_085915194.1 or WP_085915236.1 or WP_085915431.1

48. 3-hydroxyacyl-[acyl-carrier-protein] dehydratase (n-C18:1), EC 4.2.1.61
   (R)-3-hydroxy-cis-vacc-11-enoyl-[acyl-carrier protein] => H2O + Trans-3-cis-11-vacceoyl-[acyl-carrier protein]  (cytosol)

49. Enoyl-[acyl-carrier-protein] reductase (NADH) (n-C18:1), EC 1.3.1.9
   H+ + NADH + Trans-3-cis-11-vacceoyl-[acyl-carrier protein] => NAD+ + Cis-octadec-11-enoyl-[acyl-carrier protein] (n-C18:1)  (cytosol)
   Genes: WP_085911569.1

50. D-alanine-D-alanine ligase (reversible), EC 6.3.2.4
   2 D-Alanine + ATP <=> ADP + D-Alanyl-D-alanine + H+ + Phosphate  (cytosol)
   Genes: WP_085915085.1 or WP_085915677.1

51. UDP-N-acetylmuramoyl-L-alanyl-D-glutamyl-meso-2,6-diaminopimeloyl-D-alanyl-D-alanine synthetase, EC 6.3.2.10
   D-Alanyl-D-alanine + ATP + UDP-N-acetylmuramoyl-L-alanyl-D-gamma-glutamyl-meso-2,6-diaminopimelate => ADP + H+ + Phosphate + UDP-N-acetylmuramoyl-L-alanyl-D-glutamyl-meso-2,6-diaminopimeloyl-D-alanyl-D-alanine  (cytosol)
   Genes: WP_085914987.1

52. Phospho-N-acetylmuramoyl-pentapeptide-transferase (meso-2,6-diaminopimelate), EC 2.7.8.13
   Undecaprenyl phosphate + UDP-N-acetylmuramoyl-L-alanyl-D-glutamyl-meso-2,6-diaminopimeloyl-D-alanyl-D-alanine => Undecaprenyl-diphospho-N-acetylmuramoyl-L-alanyl-D-glutamyl-meso-2,6-diaminopimeloyl-D-alanyl-D-alanine + UMP  (cytosol)
   Genes: WP_085914988.1

53. UDP-N-acetylglucosamine-N-acetylmuramyl-(pentapeptide)pyrophosphoryl-undecaprenol N-acetylglucosamine transferase, EC 2.4.1.227
   UDP-N-acetyl-D-glucosamine + Undecaprenyl-diphospho-N-acetylmuramoyl-L-alanyl-D-glutamyl-meso-2,6-diaminopimeloyl-D-alanyl-D-alanine => H+ + Undecaprenyl-diphospho-N-acetylmuramoyl-(N-acetylglucosamine)-L-ala-D-glu-meso-2,6-diaminopimeloyl-D-ala-D-ala + UDP  (cytosol)
   Genes: WP_085915016.1

54. Ethanolamine ammonia-lyase, EC 4.3.1.7
   Ethanolamine => Acetaldehyde + Ammonium  (cytosol)
   Genes: WP_085912540.1 and WP_085912541.1

55. Fatty-acid-CoA ligase (decanoate transport via vectoral Co-A coupling)
   ATP [cytosol] + CoA [cytosol] + Decanoate (n-C10:0) [periplasm] + H+ [periplasm] => AMP [cytosol] + Decanoyl-CoA (n-C10:0CoA) [cytosol] + H+ [cytosol] + Diphosphate [cytosol]
   Genes: WP_085910397.1 or WP_085910576.1 or WP_085910586.1 or WP_085911828.1 or WP_085912777.1 or WP_085913714.1 or WP_085914381.1 or WP_085915140.1 or WP_085916078.1 or WP_085916485.1 or WP_085916510.1

56. Fatty-acid-CoA thioesterase (decanoate), EC 3.1.2.2
   Decanoyl-CoA (n-C10:0CoA) + H2O => CoA + Decanoate (n-C10:0) + H+  (cytosol)
   Genes: WP_085913012.1

57. Fatty-acid-CoA ligase (dodecanoate transport via vectoral Co-A coupling)
   ATP [cytosol] + CoA [cytosol] + Dodecanoate (n-C12:0) [periplasm] + H+ [periplasm] => AMP [cytosol] + Dodecanoyl-CoA (n-C12:0CoA) [cytosol] + H+ [cytosol] + Diphosphate [cytosol]
   Genes: WP_085910397.1 or WP_085910576.1 or WP_085910586.1 or WP_085911828.1 or WP_085912777.1 or WP_085913714.1 or WP_085914381.1 or WP_085915140.1 or WP_085916078.1 or WP_085916485.1 or WP_085916510.1

58. Fatty-acid-CoA thioesterase (dodecanoate), EC 3.1.2.2
   Dodecanoyl-CoA (n-C12:0CoA) + H2O => CoA + Dodecanoate (n-C12:0) + H+  (cytosol)
   Genes: WP_085913012.1

59. Fatty-acid-CoA ligase (tetradecanoate transport via vectoral Co-A coupling)
   ATP [cytosol] + CoA [cytosol] + H+ [periplasm] + Tetradecanoate (n-C14:0) [periplasm] => AMP [cytosol] + H+ [cytosol] + Diphosphate [cytosol] + Tetradecanoyl-CoA (n-C14:0CoA) [cytosol]
   Genes: WP_085910397.1 or WP_085910576.1 or WP_085910586.1 or WP_085911828.1 or WP_085912777.1 or WP_085913714.1 or WP_085914381.1 or WP_085915140.1 or WP_085916078.1 or WP_085916485.1 or WP_085916510.1

60. Fatty-acid-CoA thioesterase (tetradecanoate), EC 3.1.2.2
   H2O + Tetradecanoyl-CoA (n-C14:0CoA) => CoA + H+ + Tetradecanoate (n-C14:0)  (cytosol)
   Genes: WP_085913012.1 or WP_085913374.1

61. Fatty-acid-CoA ligase (tetradecenoate transport via vectoral Co-A coupling)
   ATP [cytosol] + CoA [cytosol] + H+ [periplasm] + Tetradecenoate (n-C14:1) [periplasm] => AMP [cytosol] + H+ [cytosol] + Diphosphate [cytosol] + Tetradecenoyl-CoA (n-C14:1CoA) [cytosol]
   Genes: WP_085910576.1 or WP_085910586.1 or WP_085911828.1 or WP_085912777.1 or WP_085914381.1 or WP_085915140.1 or WP_085916078.1 or WP_085916485.1 or WP_085916510.1

62. Fatty-acid-CoA thioesterase (tetradecenoate)
   H2O + Tetradecenoyl-CoA (n-C14:1CoA) => CoA + H+ + Tetradecenoate (n-C14:1)  (cytosol)
   Genes: WP_085913012.1

63. Fatty-acid-CoA ligase (hexadecanoate transport via vectoral Co-A coupling)
   ATP [cytosol] + CoA [cytosol] + H+ [periplasm] + Hexadecanoate (n-C16:0) [periplasm] => AMP [cytosol] + H+ [cytosol] + Palmitoyl-CoA (n-C16:0CoA) [cytosol] + Diphosphate [cytosol]
   Genes: WP_085910397.1 or WP_085910576.1 or WP_085910586.1 or WP_085911828.1 or WP_085912777.1 or WP_085913714.1 or WP_085914381.1 or WP_085915140.1 or WP_085916078.1 or WP_085916485.1 or WP_085916510.1

64. Fatty-acid-CoA thioesterase (hexadecanoate), EC 3.1.2.22
   H2O + Palmitoyl-CoA (n-C16:0CoA) => CoA + H+ + Hexadecanoate (n-C16:0)  (cytosol)
   Genes: WP_085913012.1 or WP_085913374.1

65. Fatty-acid-CoA ligase (hexadecenoate transport via vectoral Co-A coupling)
   ATP [cytosol] + CoA [cytosol] + H+ [periplasm] + Hexadecenoate (n-C16:1) [periplasm] => AMP [cytosol] + H+ [cytosol] + Hexadecenoyl-CoA (n-C16:1CoA) [cytosol] + Diphosphate [cytosol]
   Genes: WP_085910576.1 or WP_085910586.1 or WP_085911828.1 or WP_085912777.1 or WP_085914381.1 or WP_085915140.1 or WP_085916078.1 or WP_085916485.1 or WP_085916510.1

66. Fatty-acid-CoA thioesterase (hexadecenoate)
   H2O + Hexadecenoyl-CoA (n-C16:1CoA) => CoA + H+ + Hexadecenoate (n-C16:1)  (cytosol)
   Genes: WP_085913012.1 or WP_085913374.1

67. Fatty-acid-CoA ligase (octadecanoate transport via vectoral Co-A coupling)
   ATP [cytosol] + CoA [cytosol] + H+ [periplasm] + Octadecanoate (n-C18:0) [periplasm] => AMP [cytosol] + H+ [cytosol] + Diphosphate [cytosol] + Stearoyl-CoA (n-C18:0CoA) [cytosol]
   Genes: WP_085910576.1 or WP_085910586.1 or WP_085911828.1 or WP_085912777.1 or WP_085914381.1 or WP_085915140.1 or WP_085916078.1 or WP_085916485.1 or WP_085916510.1

68. Fatty-acid-CoA thioesterase (octadecanoate), EC 3.1.2.2
   H2O + Stearoyl-CoA (n-C18:0CoA) => CoA + H+ + Octadecanoate (n-C18:0)  (cytosol)
   Genes: WP_085913012.1

69. Fatty-acid-CoA ligase (octadecenoate transport via vectoral Co-A coupling)
   ATP [cytosol] + CoA [cytosol] + H+ [periplasm] + Octadecenoate (n-C18:1) [periplasm] => AMP [cytosol] + H+ [cytosol] + Octadecenoyl-CoA (n-C18:1CoA) [cytosol] + Diphosphate [cytosol]
   Genes: WP_085910576.1 or WP_085910586.1 or WP_085911828.1 or WP_085912777.1 or WP_085914381.1 or WP_085915140.1 or WP_085916078.1 or WP_085916485.1 or WP_085916510.1

70. Fatty-acid-CoA thioesterase (octadecenoate)
   H2O + Octadecenoyl-CoA (n-C18:1CoA) => CoA + H+ + Octadecenoate (n-C18:1)  (cytosol)
   Genes: WP_085913012.1

71. Fatty-acid-CoA ligase (hexanoate transport via vectoral Co-A coupling)
   ATP [cytosol] + CoA [cytosol] + H+ [periplasm] + Hexanoate (n-C6:0) [periplasm] => AMP [cytosol] + H+ [cytosol] + Hexanoyl-CoA (n-C6:0CoA) [cytosol] + Diphosphate [cytosol]
   Genes: WP_085910397.1 or WP_085910576.1 or WP_085910586.1 or WP_085911828.1 or WP_085912777.1 or WP_085913714.1 or WP_085914381.1 or WP_085915140.1 or WP_085916078.1 or WP_085916485.1 or WP_085916510.1

72. Fatty-acid-CoA thioesterase (hexanoate)
   H2O + Hexanoyl-CoA (n-C6:0CoA) => CoA + H+ + Hexanoate (n-C6:0)  (cytosol)
   Genes: WP_085913012.1

73. Fatty-acid-CoA ligase (octanoate transport via vectoral Co-A coupling)
   ATP [cytosol] + CoA [cytosol] + H+ [periplasm] + Octanoate (n-C8:0) [periplasm] => AMP [cytosol] + H+ [cytosol] + Octanoyl-CoA (n-C8:0CoA) [cytosol] + Diphosphate [cytosol]
   Genes: WP_085910397.1 or WP_085910576.1 or WP_085910586.1 or WP_085911828.1 or WP_085912777.1 or WP_085913714.1 or WP_085914381.1 or WP_085915140.1 or WP_085916078.1 or WP_085916485.1 or WP_085916510.1

74. Fatty-acid-CoA thioesterase (octanoate)
   H2O + Octanoyl-CoA (n-C8:0CoA) => CoA + H+ + Octanoate (n-C8:0)  (cytosol)
   Genes: WP_085913012.1

75. Glucosamine-1-phosphate N-acetyltransferase, EC 2.3.1.157
   Acetyl-CoA + D-Glucosamine 1-phosphate => N-Acetyl-D-glucosamine 1-phosphate + CoA + H+  (cytosol)
   Genes: WP_085914764.1 or WP_085916309.1

76. UDP-N-acetylglucosamine diphosphorylase, EC 2.7.7.23
   N-Acetyl-D-glucosamine 1-phosphate + H+ + UTP => Diphosphate + UDP-N-acetyl-D-glucosamine  (cytosol)
   Genes: WP_085914764.1 or WP_085916309.1

77. UDP-N-acetylglucosamine 1-carboxyvinyltransferase, EC 2.5.1.7
   Phosphoenolpyruvate + UDP-N-acetyl-D-glucosamine => Phosphate + UDP-N-acetyl-3-O-(1-carboxyvinyl)-D-glucosamine  (cytosol)
   Genes: WP_085910755.1

78. UDP-N-acetylenolpyruvoylglucosamine reductase, EC 1.3.1.98
   H+ + NADPH + UDP-N-acetyl-3-O-(1-carboxyvinyl)-D-glucosamine => NADP+ + UDP-N-acetylmuramate  (cytosol)
   Genes: WP_085914460.1

79. UDP-N-acetylmuramoyl-L-alanine synthetase, EC 6.3.2.8
   L-Alanine + ATP + UDP-N-acetylmuramate => ADP + H+ + Phosphate + UDP-N-acetylmuramoyl-L-alanine  (cytosol)
   Genes: WP_085914989.1

80. UDP-N-acetylmuramoyl-L-alanyl-D-glutamate synthetase, EC 6.3.2.9
   ATP + D-Glutamate + UDP-N-acetylmuramoyl-L-alanine => ADP + H+ + Phosphate + UDP-N-acetylmuramoyl-L-alanyl-D-glutamate  (cytosol)
   Genes: WP_085915015.1

81. UDP-N-acetylmuramoyl-L-alanyl-D-glutamyl-meso-2,6-diaminopimelate synthetase, EC 6.3.2.13
   Meso-2,6-Diaminoheptanedioate + ATP + UDP-N-acetylmuramoyl-L-alanyl-D-glutamate => ADP + H+ + Phosphate + UDP-N-acetylmuramoyl-L-alanyl-D-gamma-glutamyl-meso-2,6-diaminopimelate  (cytosol)
   Genes: WP_085915013.1

82. Alpha-D-glucose cytidylyltransferase, EC 2.7.7.33
   CTP + D-Glucose 1-phosphate + H+ <=> Diphosphate + CDP-glucose  (cytosol)
   Genes: WP_085910905.1

83. CDP glucose 4 6 dehydratase, EC 4.2.1.45
   CDP-glucose => H2O + CDP-4-dehydro-6-deoxy-D-glucose  (cytosol)

84. CDP 4 dehydro 6 deoxyglucose reductase
   H+ + NADH + CDP-4-dehydro-6-deoxy-D-glucose => H2O + NAD+ + CDP-4-dehydro-3-6-dideoxy-D-glucose  (cytosol)

85. CDP abequose synthase
   H+ + NADH + CDP-4-dehydro-3-6-dideoxy-D-glucose => NAD+ + CDP-abequose  (cytosol)

86. Abequosyl transferase
   CDP-abequose + Undecaprenyl diphosphate galactose-rhamnose-mannose => CDP + H+ + Undecaprenyl diphosphate galactose-rhamnose-mannose-abequose  (cytosol)

87. O-antigen Acetyl-Transferase
   Acetyl-CoA + Undecaprenyl diphosphate galactose-rhamnose-mannose-abequose => CoA + Undecaprenyl diphosphate galactose-rhamnose-mannose-abequose-acetyl  (cytosol)

88. Glucose-1-phosphate thymidylyltransferase, EC 2.7.7.24
   DTTP + D-Glucose 1-phosphate + H+ => DTDPglucose + Diphosphate  (cytosol)
   Genes: WP_085910905.1 or WP_085910931.1

89. DTDPglucose 4,6-dehydratase, EC 4.2.1.46
   DTDPglucose => DTDP-4-dehydro-6-deoxy-D-glucose + H2O  (cytosol)
   Genes: WP_085910434.1 or WP_085910932.1 or WP_085911000.1 or WP_085912025.1

90. DTDP-4-dehydrorhamnose 3,5-epimerase, EC 5.1.3.13
   DTDP-4-dehydro-6-deoxy-D-glucose => DTDP-4-dehydro-6-deoxy-L-mannose  (cytosol)
   Genes: WP_085910912.1 or WP_085911002.1 or WP_085916394.1

91. DTDP-4-dehydrorhamnose reductase, EC 1.1.1.133
   DTDP-4-dehydro-6-deoxy-L-mannose + H+ + NADPH => DTDP-L-rhamnose + NADP+  (cytosol)
   Genes: WP_085911001.1

92. Rhamnosyl transferase
   DTDP-L-rhamnose + Undecaprenyl diphosphate galactose => DTDP + H+ + Undecaprenyl diphosphate galactose-rhamnose  (cytosol)

93. Mannosyl transferase
   GDP-D-mannose + Undecaprenyl diphosphate galactose-rhamnose => GDP + H+ + Undecaprenyl diphosphate galactose-rhamnose-mannose  (cytosol)

94. UTP-glucose-1-phosphate uridylyltransferase (irreversible), EC 2.7.7.9
   D-Glucose 1-phosphate + H+ + UTP => Diphosphate + UDPglucose  (cytosol)
   Genes: WP_085915974.1

95. UDPglucose 6-dehydrogenase, EC 1.1.1.22
   H2O + 2 NAD+ + UDPglucose => 3 H+ + 2 NADH + UDP-D-glucuronate  (cytosol)
   Genes: WP_085911003.1 or WP_085916308.1

96. Glutamine-fructose-6-phosphate transaminase, EC 2.6.1.16
   D-Fructose 6-phosphate + L-Glutamine => D-Glucosamine 6-phosphate + L-Glutamate  (cytosol)
   Genes: WP_085912640.1 or WP_085914767.1 or WP_085916490.1

97. Phosphoglucosamine mutase, EC 5.4.2.10
   D-Glucosamine 1-phosphate <=> D-Glucosamine 6-phosphate  (cytosol)

98. Glutamate racemase, EC 5.1.1.3
   D-Glutamate <=> L-Glutamate  (cytosol)
   Genes: WP_085915469.1

99. Myo-inositol 1-phosphatase, EC 3.1.3.25
   H2O + 1D-myo-Inositol 1-phosphate => Myo-Inositol + Phosphate  (cytosol)
   Genes: WP_085910673.1 or WP_085915761.1

100. Undecaprenyl-diphosphatase
   H2O + Undecaprenyl diphosphate => H+ + Phosphate + Undecaprenyl phosphate  (cytosol)
   Genes: WP_085912293.1 or WP_085913762.1

101. Undecaprenol-phosphate galactosephosphotransferase
   2 H+ + Undecaprenyl phosphate + UDPgalactose => UMP + Undecaprenyl diphosphate galactose  (cytosol)

102. GDP-mannose phyrophosphatase, EC 3.6.1.21
   GDP-D-mannose + H2O => GMP + 2 H+ + D-Mannose 1-phosphate  (cytosol)

103. Mannose-1-phosphate guanylyltransferase (GDP), EC 2.7.7.22
   GDP + H+ + D-Mannose 1-phosphate => GDP-D-mannose + Phosphate  (cytosol)
   Genes: WP_085914790.1 or WP_085915174.1

Genes: WP_085911347.1, WP_085915194.1, WP_085915236.1, WP_085915431.1, WP_085915275.1, WP_085915085.1, WP_085915677.1, WP_085911569.1, WP_085912540.1, WP_085912541.1, WP_085913012.1, WP_085913374.1, WP_085910397.1, WP_085910576.1, WP_085910586.1, WP_085911828.1, WP_085912777.1, WP_085913714.1, WP_085914381.1, WP_085915140.1, WP_085916078.1, WP_085916485.1, WP_085916510.1, WP_085914764.1, WP_085916309.1, WP_085910905.1, WP_085910931.1, WP_085915974.1, WP_085912640.1, WP_085914767.1, WP_085916490.1, WP_085915469.1, WP_085914790.1, WP_085915174.1, WP_085910673.1, WP_085915761.1, WP_085914988.1, WP_085910912.1, WP_085911002.1, WP_085916394.1, WP_085911001.1, WP_085910434.1, WP_085910932.1, WP_085911000.1, WP_085912025.1, WP_085915013.1, WP_085910755.1, WP_085915016.1, WP_085915015.1, WP_085914989.1, WP_085914460.1, WP_085912293.1, WP_085913762.1, WP_085911003.1, WP_085916308.1, WP_085914987.1

Subsystem: Cell Envelope Biosynthesis